Transport, extracellular in Desulfovibrio mexicanus DSM 13116
Subsystem of EMBL GEMs Desulfovibrio mexicanus DSM 13116, a genome-scale metabolic model of Desulfovibrio mexicanus DSM 13116. It holds 33 reactions and 17 genes.
The model file names no subsystems; reactions are grouped by the subsystem or pathway that their identifiers have in BiGG, VMH, KEGG or MetaCyc, so a group may be only a fragment of its pathway.

- Acetaldehyde [extracellular space] <-> Acetaldehyde [cytosol]. Acetaldehyde reversible transport, spontaneous (no gene).
- Adenine [extracellular space] + H+ [extracellular space] -> Adenine [cytosol] + H+ [cytosol]. Adenine transport in via proton symport, encoded by WP_089273082.1.
- D Arabinose [extracellular space] <-> D Arabinose [cytosol]. D arabinose reversible transport, no gene assigned.
- L-Aspartate [extracellular space] + 2 H+ [extracellular space] -> L-Aspartate [cytosol] + 2 H+ [cytosol]. Aspartate transport via proton symport (2 H), encoded by WP_089275487.1.
- Butyrate (n-C4:0) [extracellular space] + H+ [extracellular space] <-> Butyrate (n-C4:0) [cytosol] + H+ [cytosol]. Butyrate transport via proton symport, reversible, no gene assigned.
- Choline [extracellular space] + H+ [extracellular space] <-> Choline [cytosol] + H+ [cytosol]. Choline transport via proton symport, no gene assigned.
- CO2 [extracellular space] <-> CO2 [cytosol]. CO2 transporter via diffusion, spontaneous (no gene).
- Deoxyadenosine [extracellular space] + H+ [extracellular space] -> Deoxyadenosine [cytosol] + H+ [cytosol]. Deoxyadenosine transport in via proton symport, encoded by WP_089274921.1.
- Deoxycytidine [extracellular space] + H+ [extracellular space] -> Deoxycytidine [cytosol] + H+ [cytosol]. Deoxycytidine transport in via proton symport, encoded by WP_089274921.1.
- H+ [extracellular space] + D-Lactate [extracellular space] <-> H+ [cytosol] + D-Lactate [cytosol]. D lactate transport via proton symport, encoded by WP_089272370.1 or WP_089272752.1.
- Deoxyuridine [extracellular space] + H+ [extracellular space] -> Deoxyuridine [cytosol] + H+ [cytosol]. Deoxyuridine transport in via proton symport, encoded by WP_089274921.1.
- Fumarate [extracellular space] + 2 H+ [extracellular space] -> Fumarate [cytosol] + 2 H+ [cytosol]. Fumarate transport via proton symport (2 H), encoded by WP_089275487.1.
- Glycolate [extracellular space] + H+ [extracellular space] <-> Glycolate [cytosol] + H+ [cytosol]. Glycolate transport via proton symport, reversible, encoded by WP_089272370.1.
- Guanine [extracellular space] + H+ [extracellular space] -> Guanine [cytosol] + H+ [cytosol]. Guanine reversible transport via proton symport, encoded by WP_089273082.1.
- H2O [extracellular space] <-> H2O [cytosol]. H2O transport via diffusion, spontaneous (no gene).
- Hydrogen sulfide [extracellular space] <-> Hydrogen sulfide [cytosol]. H2St, spontaneous (no gene).
- H+ [extracellular space] + L-Idonate [extracellular space] <-> H+ [cytosol] + L-Idonate [cytosol]. L-idonate transport via proton symport, reversible (EC 3.6.3), no gene assigned.
- H+ [extracellular space] + Indole [extracellular space] <-> H+ [cytosol] + Indole [cytosol]. Indole transport via proton symport, reversible, no gene assigned.
- H+ [extracellular space] + Potassium [extracellular space] -> H+ [cytosol] + Potassium [cytosol]. Potassium reversible transport  via proton symport, encoded by WP_089271003.1 or WP_089272326.1.
- H+ [extracellular space] + L-Lactate [extracellular space] <-> H+ [cytosol] + L-Lactate [cytosol]. L lactate reversible transport via proton symport, encoded by WP_089272370.1.
- 2 H+ [extracellular space] + L-Malate [extracellular space] -> 2 H+ [cytosol] + L-Malate [cytosol]. Malate transport via proton symport (2 H), encoded by WP_089275487.1.
- Methanol [extracellular space] <-> Methanol [cytosol]. Methanol diffusion, no gene assigned.
- Sodium [cytosol] + H+ [extracellular space] -> H+ [cytosol] + Sodium [extracellular space]. Sodium proton antiporter  HNA is 11, encoded by WP_089273407.1 or WP_089274785.1 or WP_089274787.1 or WP_089275304.1.
- Ammonium [extracellular space] <-> Ammonium [cytosol]. Ammonia reversible transport, encoded by WP_089272014.1 or WP_089275050.1 (can also be spontaneous).
- Nitric oxide [extracellular space] <-> Nitric oxide [cytosol]. NO transport (diffusion), no gene assigned.
- O2 [extracellular space] <-> O2 [cytosol]. O2 transport  diffusion, spontaneous (no gene).
- H+ [extracellular space] + Phosphate [extracellular space] <-> H+ [cytosol] + Phosphate [cytosol]. Phosphate reversible transport via symport, encoded by WP_089270930.1 or WP_089275292.1.
- Ornithine [cytosol] + Putrescine [extracellular space] <-> Putrescine [cytosol] + Ornithine [extracellular space]. Putrescine/ornithine antiporter, encoded by WP_089273982.1.
- 2 Sodium [extracellular space] + Sulfate [extracellular space] -> 2 Sodium [cytosol] + Sulfate [cytosol]. SO4t4 2, encoded by WP_089275497.1.
- Spermidine [cytosol] + H+ [extracellular space] -> H+ [cytosol] + Spermidine [extracellular space]. Spermidine transport out via proton antiport, no gene assigned.
- 2 H+ [extracellular space] + Succinate [extracellular space] -> 2 H+ [cytosol] + Succinate [cytosol]. Succinate transport via proton symport (2 H), encoded by WP_089275487.1.
- H+ [extracellular space] + Succinate [extracellular space] <-> H+ [cytosol] + Succinate [cytosol]. Succinate transport via proton symport, encoded by WP_089275487.1.
- H+ [extracellular space] + Uridine [extracellular space] -> H+ [cytosol] + Uridine [cytosol]. Uridine transport in via proton symport, encoded by WP_089274921.1.

Genes: WP_089273082.1, WP_089275487.1, WP_089274921.1, WP_089272370.1, WP_089272752.1, WP_089271003.1, WP_089272326.1, WP_089273407.1, WP_089274785.1, WP_089274787.1, WP_089275304.1, WP_089272014.1, WP_089275050.1, WP_089270930.1, WP_089275292.1, WP_089273982.1, WP_089275497.1